A KEGG organism pathway
Organism: Sediminicola sp. YIK13 (Prokaryotes > Bacteria > Bacteroidota > Sediminicola)
Derived from the reference map by orthology, which does not show that the pathway is active here.

## Reaction sequence 1
Step 1: Pimeloyl-[acyl-carrier protein] => 8-Amino-7-oxononanoate. Pimeloyl-[acyl-carrier protein] + L-Alanine <=> 8-Amino-7-oxononanoate + Acyl-carrier protein + CO2 (R10124, EC 2.3.1.47). Catalysed by 8-amino-7-oxononanoate synthase: SB49_13350, SB49_06245.
Step 2: New starting compound: Pimeloyl-CoA => 8-Amino-7-oxononanoate. Pimeloyl-CoA + L-Alanine <=> 8-Amino-7-oxononanoate + CoA + CO2 (R03210, EC 2.3.1.47). Catalysed by 8-amino-7-oxononanoate synthase: SB49_13350, SB49_06245.
Step 3: 8-Amino-7-oxononanoate => 7,8-Diaminononanoate. S-Adenosyl-L-methionine + 8-Amino-7-oxononanoate <=> S-Adenosyl-4-methylthio-2-oxobutanoate + 7,8-Diaminononanoate (R03231, EC 2.6.1.62). Catalysed by adenosylmethionine---8-amino-7-oxononanoate aminotransferase: SB49_13370.
Step 4: 7,8-Diaminononanoate => Dethiobiotin. ATP + 7,8-Diaminononanoate + CO2 <=> ADP + Orthophosphate + Dethiobiotin (R03182, EC 6.3.3.3). Catalysed by dethiobiotin synthetase: SB49_13360.
Step 5: Dethiobiotin => Biotin. Dethiobiotin + Sulfur donor + 2 S-Adenosyl-L-methionine + 2 e- + 2 H+ <=> Biotin + 2 L-Methionine + 2 5'-Deoxyadenosine (R01078, EC 2.8.1.6). Catalysed by biotin synthase: SB49_13390.

## Reaction sequence 2 (genes listed for only part of it)
Step 1: Malonyl-[acyl-carrier protein] => Malonyl-[acp] methyl ester. Reaction R09543. No gene is listed for this step.
Step 2: Malonyl-[acp] methyl ester => 3-Ketoglutaryl-[acp] methyl ester. Malonyl-[acp] methyl ester + Malonyl-[acyl-carrier protein] <=> 3-Ketoglutaryl-[acp] methyl ester + CO2 + Acyl-carrier protein (R10115, EC 2.3.1.179, 2.3.1.41). Catalysed by 3-oxoacyl-[acyl-carrier-protein] synthase I: SB49_03780; 3-oxoacyl-[acyl-carrier-protein] synthase II: SB49_12860.
Step 3: 3-Ketoglutaryl-[acp] methyl ester => 3-Hydroxyglutaryl-[acp] methyl ester. 3-Ketoglutaryl-[acp] methyl ester + NADPH + H+ <=> 3-Hydroxyglutaryl-[acp] methyl ester + NADP+ (R10116, EC 1.1.1.100). Catalysed by 3-oxoacyl-[acyl-carrier protein] reductase: SB49_04480, SB49_08905.
Step 4: 3-Hydroxyglutaryl-[acp] methyl ester => Enoylglutaryl-[acp] methyl ester. 3-Hydroxyglutaryl-[acp] methyl ester <=> Enoylglutaryl-[acp] methyl ester + H2O (R10117, EC 4.2.1.59). Catalysed by 3-hydroxyacyl-[acyl-carrier-protein] dehydratase: SB49_03775.
Step 5: Enoylglutaryl-[acp] methyl ester => Glutaryl-[acp] methyl ester. Enoylglutaryl-[acp] methyl ester + NADPH + H+ <=> Glutaryl-[acp] methyl ester + NADP+ (R10118, EC 1.3.1.10). Catalysed by enoyl-[acyl-carrier protein] reductase I: SB49_05350.
Step 6: Glutaryl-[acp] methyl ester => 3-Ketopimeloyl-[acp] methyl ester. Glutaryl-[acp] methyl ester + Malonyl-[acyl-carrier protein] <=> 3-Ketopimeloyl-[acp] methyl ester + CO2 + Acyl-carrier protein (R10119, EC 2.3.1.179, 2.3.1.41). Catalysed by 3-oxoacyl-[acyl-carrier-protein] synthase I: SB49_03780; 3-oxoacyl-[acyl-carrier-protein] synthase II: SB49_12860.
Step 7: 3-Ketopimeloyl-[acp] methyl ester => 3-Hydroxypimeloyl-[acp] methyl ester. 3-Ketopimeloyl-[acp] methyl ester + NADPH + H+ <=> 3-Hydroxypimeloyl-[acp] methyl ester + NADP+ (R10120, EC 1.1.1.100). Catalysed by 3-oxoacyl-[acyl-carrier protein] reductase: SB49_04480, SB49_08905.
Step 8: 3-Hydroxypimeloyl-[acp] methyl ester => Enoylpimeloyl-[acp] methyl ester. 3-Hydroxypimeloyl-[acp] methyl ester <=> Enoylpimeloyl-[acp] methyl ester + H2O (R10121, EC 4.2.1.59). Catalysed by 3-hydroxyacyl-[acyl-carrier-protein] dehydratase: SB49_03775.
Step 9: Enoylpimeloyl-[acp] methyl ester => Pimeloyl-[acyl-carrier protein] methyl ester. Enoylpimeloyl-[acp] methyl ester + NADPH + H+ <=> Pimeloyl-[acyl-carrier protein] methyl ester + NADP+ (R10122, EC 1.3.1.10). Catalysed by enoyl-[acyl-carrier protein] reductase I: SB49_05350.
Step 10: Pimeloyl-[acyl-carrier protein] methyl ester => Pimeloyl-[acyl-carrier protein]. Reaction R09725. No gene is listed for this step.

## Further reactions
* 8-Amino-7-(carboxyamino)nonanoate => Dethiobiotin. 8-Amino-7-(carboxyamino)nonanoate + ATP <=> Dethiobiotin + ADP + Orthophosphate (R12934, EC 6.3.3.3). Catalysed by dethiobiotin synthetase: SB49_13360.
* Biotin => Biotinyl-5'-AMP. ATP + Biotin <=> Diphosphate + Biotinyl-5'-AMP (R01074, EC 6.3.4.15). Catalysed by BirA family transcriptional regulator, biotin operon repressor / biotin---[acetyl-CoA-carboxylase] ligase: SB49_00735.
* Biotinyl-5'-AMP => Holo-[carboxylase]. Biotinyl-5'-AMP + Apo-[carboxylase] <=> AMP + Holo-[carboxylase] (R05145, EC 6.3.4.15). Catalysed by BirA family transcriptional regulator, biotin operon repressor / biotin---[acetyl-CoA-carboxylase] ligase: SB49_00735.

Name of this pathway: Biotin metabolism - Sediminicola sp. YIK13
KEGG pathway syi00780
Class: Metabolism > Metabolism of cofactors and vitamins

Biotin (vitamin H or vitamin B7) is the essential cofactor of biotin-dependent carboxylases, such as pyruvate carboxylase and acetyl-CoA carboxylase. Mammals cannot synthesize biotin, while in bacteria, fungi, and plants it is synthesized from pimelate thioester through different pathways. In E. coli and many organisms, pimelate thioester is derived from malonyl-ACP. The pathway starts with the methylation to malonyl-ACP methyl ester, followed by the fatty acid chain elongation cycle to form pimeloyl-ACP methyl ester, which is then demethylated to form pimeloyl-ACP. Pimeloyl-ACP is converted to biotin through the final four steps in the biotin bicyclic ring assembly, which are conserved among biotin-producing organisms. In B. subtilis, biotin is derived from pimeloyl-ACP formed by oxidative cleavage of long-chain acyl-ACPs. Some bacteria synthesize biotin from pimeloyl-CoA derived from pimelate. Biotin is covalently attached to biotin-dependent carboxylase by biotin protein ligase, also known as holocarboxylase synthase in mammals, to form an active holocarboxylase. After degradation of the biotinylated carboxylase into biocytin, it is further degraded by biotinidase to release free biotin, which is recycled in holocarboxylase synthesis. Biotin is catabolized by beta-oxidation of the valeric acid side chain or oxidation of sulfur in the heterocyclic ring.

## Modules complete in this genome
* Biotin biosynthesis, pimeloyl-ACP/CoA => biotin (M00123)
